Organism: Lacipirellula parvula. Proteins placed by automatic annotation (unreviewed entries).

Sub-pathway: IMP from 5-formamido-1-(5-phospho-D-ribosyl)imidazole-4-carboxamide
Step 1 of 1: IMP cyclohydrolase (EC 3.5.4.10); phosphoribosylaminoimidazolecarboxamide formyltransferase (EC 2.1.2.3). Genes: purH (PLANPX_0254, A0A5K7X4A5)
  IMP + H2O = 5-formamido-1-(5-phospho-D-ribosyl)imidazole-4-carboxamide [RHEA:18445]
  (6R)-10-formyltetrahydrofolate + 5-amino-1-(5-phospho-beta-D-ribosyl)imidazole-4-carboxamide = 5-formamido-1-(5-phospho-D-ribosyl)imidazole-4-carboxamide + (6S)-5,6,7,8-tetrahydrofolate [RHEA:22192]

Sub-pathway: N(1)-(5-phospho-D-ribosyl)glycinamide from 5-phospho-alpha-D-ribose 1-diphosphate
Step 1 of 2: amidophosphoribosyltransferase (EC 2.4.2.14). Genes: purF (PLANPX_4151, A0A5K7XN58)
  5-phospho-beta-D-ribosylamine + L-glutamate + diphosphate = 5-phospho-alpha-D-ribose 1-diphosphate + L-glutamine + H2O [RHEA:14905]
Step 2 of 2: phosphoribosylamine--glycine ligase (EC 6.3.4.13). Genes: purD (PLANPX_4650, A0A5K7XEW2)
  5-phospho-beta-D-ribosylamine + glycine + ATP = N(1)-(5-phospho-beta-D-ribosyl)glycinamide + ADP + phosphate + H(+) [RHEA:17453]

Sub-pathway: N(2)-formyl-N(1)-(5-phospho-D-ribosyl)glycinamide from N(1)-(5-phospho-D-ribosyl)glycinamide (10-formyl THF route)
Step 1 of 1: phosphoribosylglycinamide formyltransferase 1 (EC 2.1.2.2). Genes: purN (PLANPX_2514, A0A5K7XAE4)
  N(1)-(5-phospho-beta-D-ribosyl)glycinamide + (6R)-10-formyltetrahydrofolate = N(2)-formyl-N(1)-(5-phospho-beta-D-ribosyl)glycinamide + (6S)-5,6,7,8-tetrahydrofolate + H(+) [RHEA:15053]

Sub-pathway: 5-amino-1-(5-phospho-D-ribosyl)imidazole from N(2)-formyl-N(1)-(5-phospho-D-ribosyl)glycinamide
Step 1 of 2: phosphoribosylformylglycinamidine synthase (EC 6.3.5.3). Genes: purL (PLANPX_0881, A0A5K7XE22)
  N(2)-formyl-N(1)-(5-phospho-beta-D-ribosyl)glycinamide + L-glutamine + ATP + H2O = 2-formamido-N(1)-(5-O-phospho-beta-D-ribosyl)acetamidine + L-glutamate + ADP + phosphate + H(+) [RHEA:17129]
Step 1 of 2: phosphoribosylformylglycinamidine synthase (EC 6.3.5.3); glutaminase (EC 3.5.1.2). Genes: purQ (PLANPX_0880, A0A5K7X3R9)
  N(2)-formyl-N(1)-(5-phospho-beta-D-ribosyl)glycinamide + L-glutamine + ATP + H2O = 2-formamido-N(1)-(5-O-phospho-beta-D-ribosyl)acetamidine + L-glutamate + ADP + phosphate + H(+) [RHEA:17129]
  L-glutamine + H2O = L-glutamate + NH4(+) [RHEA:15889]
Step 2 of 2: phosphoribosylformylglycinamidine cyclo-ligase (EC 6.3.3.1). Genes: purM (PLANPX_2497, A0A5K7X952)
  2-formamido-N(1)-(5-O-phospho-beta-D-ribosyl)acetamidine + ATP = 5-amino-1-(5-phospho-beta-D-ribosyl)imidazole + ADP + phosphate + H(+) [RHEA:23032]

Sub-pathway: 5-amino-1-(5-phospho-D-ribosyl)imidazole-4-carboxylate from 5-amino-1-(5-phospho-D-ribosyl)imidazole (N5-CAIR route)
Step 1 of 2: 5-(carboxyamino)imidazole ribonucleotide synthase (EC 6.3.4.18). Genes: purK (PLANPX_0260, A0A5K7X1W2)
  5-amino-1-(5-phospho-beta-D-ribosyl)imidazole + hydrogencarbonate + ATP = 5-carboxyamino-1-(5-phospho-D-ribosyl)imidazole + ADP + phosphate + 2 H(+) [RHEA:19317]
Step 2 of 2: 5-(carboxyamino)imidazole ribonucleotide mutase (EC 5.4.99.18). Genes: purE (PLANPX_0261, A0A5K7XC44)
  5-carboxyamino-1-(5-phospho-D-ribosyl)imidazole + H(+) = 5-amino-1-(5-phospho-D-ribosyl)imidazole-4-carboxylate [RHEA:13193]

Sub-pathway: 5-amino-1-(5-phospho-D-ribosyl)imidazole-4-carboxamide from 5-amino-1-(5-phospho-D-ribosyl)imidazole-4-carboxylate
Step 1 of 2: phosphoribosylaminoimidazolesuccinocarboxamide synthase (EC 6.3.2.6). Genes: purC (PLANPX_4944, A0A5K7XH13)
  5-amino-1-(5-phospho-D-ribosyl)imidazole-4-carboxylate + L-aspartate + ATP = (2S)-2-[5-amino-1-(5-phospho-beta-D-ribosyl)imidazole-4-carboxamido]succinate + ADP + phosphate + 2 H(+) [RHEA:22628]
Step 2 of 2: adenylosuccinate lyase (EC 4.3.2.2). Genes: PLANPX_4711 (A0A5K7XP52)
  N(6)-(1,2-dicarboxyethyl)-AMP = fumarate + AMP [RHEA:16853]
  (2S)-2-[5-amino-1-(5-phospho-beta-D-ribosyl)imidazole-4-carboxamido]succinate = 5-amino-1-(5-phospho-beta-D-ribosyl)imidazole-4-carboxamide + fumarate [RHEA:23920]

Pathway: IMP biosynthesis via de novo pathway (purine metabolism) in Lacipirellula parvula.
